A KEGG organism pathway
Organism: Oenococcus alcoholitolerans (Prokaryotes > Bacteria > Bacilli > Oenococcus)
Derived from the reference map by orthology, which does not show that the pathway is active here.
Only part of this genome's gene assignments is listed here.

[Reactions]
- dTDP-glucose => dTDP-4-oxo-6-deoxy-D-glucose. dTDP-glucose <=> dTDP-4-oxo-6-deoxy-D-glucose + H2O (R06513, EC 4.2.1.46). Catalysed by dTDP-glucose 4,6-dehydratase: rfbB (ACKP2L_06775).

The pathway described above: O-Antigen nucleotide sugar biosynthesis - Oenococcus alcoholitolerans
KEGG pathway oao00541
Class: Metabolism > Glycan biosynthesis and metabolism
